Organism: Oleispira antarctica RB-8, genome GCA_000967895.1 (Gammaproteobacteria); 5 of 5 orthologous groups of one pathway present.

- GcvP1, Glycine cleavage system protein P (pyridoxal-binding), N-terminal domain (COG0403; EC 1.4.4.2): OLEAN_C25770 (CCK76753.1, 964 aa)
  N(6)-[(R)-lipoyl]-L-lysyl-[glycine-cleavage complex H protein] + glycine + H(+) = N(6)-[(R)-S(8)-aminomethyldihydrolipoyl]-L-lysyl-[glycine-cleavage complex H protein] + CO2
- GcvP2, Glycine cleavage system protein P (pyridoxal-binding), C-terminal domain (COG1003; EC 1.4.4.2): OLEAN_C25770 (CCK76753.1, 964 aa), OLEAN_C25790 (CCK76755.1, 58 aa)
  N(6)-[(R)-lipoyl]-L-lysyl-[glycine-cleavage complex H protein] + glycine + H(+) = N(6)-[(R)-S(8)-aminomethyldihydrolipoyl]-L-lysyl-[glycine-cleavage complex H protein] + CO2
- GcvT, Glycine cleavage system protein T (aminomethyltransferase) (COG0404; EC 2.1.2.10): OLEAN_C25750 (CCK76751.1, 360 aa)
  N(6)-[(R)-S(8)-aminomethyldihydrolipoyl]-L-lysyl-[protein] + (6S)-5,6,7,8-tetrahydrofolate = N(6)-[(R)-dihydrolipoyl]-L-lysyl-[protein] + (6R)-5,10-methylene-5,6,7,8-tetrahydrofolate + NH4(+)
- GcvH, Glycine cleavage system protein H (lipoate-binding) (COG0509): OLEAN_C25760 (CCK76752.1, 127 aa)
- Lpd, Dihydrolipoyl dehydrogenase (COG1249; EC 1.8.1.4): OLEAN_C00650 (CCK74241.1, 717 aa), OLEAN_C16860 (CCK75862.1, 481 aa), OLEAN_C18130 (CCK75989.1, 464 aa), OLEAN_C19090 (CCK76085.1, 460 aa)
  N(6)-[(R)-dihydrolipoyl]-L-lysyl-[protein] + NAD(+) = N(6)-[(R)-lipoyl]-L-lysyl-[protein] + NADH + H(+)

Pathway or system: Glycine cleavage.
